MapMan bin: Vesicle trafficking > Golgi-ER retrograde trafficking > vesicle tethering > COG tethering complex > component COG2
Species: Fragaria vesca
Database: MapMan bin assignment (PLAZA 5.0)
Identifier: 22.2.3.1.2
Parent bin: Vesicle trafficking > Golgi-ER retrograde trafficking > vesicle tethering > COG tethering complex

Genes assigned to this bin (1):
- FvH4_5g08050
